# Mismatch repair - Nitrosopumilus maritimus
KEGG pathway nmr03430
Organism: Nitrosopumilus maritimus (Prokaryotes > Archaea > Nitrososphaerota > Nitrosopumilus)
Genes are placed on KEGG's reference pathway by orthology. The organism may not use every step.
Class: Genetic Information Processing > Replication and repair

[Genes]
  Nmar_1509: phosphoesterase DHHA1 [K07462; EC 3.1.-.-]
  Nmar_1499: DNA adenine methylase [K06223; EC 2.1.1.72]
  Nmar_1755: proliferating cell nuclear antigen PcnA [K04802]
  Nmar_1037: DNA ligase I, ATP-dependent Dnl1 [K10747; EC 6.5.1.1, 6.5.1.6, 6.5.1.7]
